AMP biosynthesis via de novo pathway in Agaricus bisporus var. burnettii JB137-S8

Class: Purine metabolism. Proteins placed by automatic annotation (unreviewed entries).

Sub-pathway: AMP from IMP
Step 1 of 2: adenylosuccinate synthase (EC 6.3.4.4). Genes: AGABI1DRAFT_106065 (K5W3F1)
  IMP + L-aspartate + GTP = N(6)-(1,2-dicarboxyethyl)-AMP + GDP + phosphate + 2 H(+) [RHEA:15753]
Step 2 of 2: adenylosuccinate lyase (EC 4.3.2.2). Genes: AGABI1DRAFT_78333 (K5WMT1)
  (2S)-2-[5-amino-1-(5-phospho-beta-D-ribosyl)imidazole-4-carboxamido]succinate = 5-amino-1-(5-phospho-beta-D-ribosyl)imidazole-4-carboxamide + fumarate [RHEA:23920]
  N(6)-(1,2-dicarboxyethyl)-AMP = fumarate + AMP [RHEA:16853]
